COPI-dependent Golgi-to-ER retrograde traffic

Organism: Sus scrofa
Source: Reactome R-SSC-6811434; GO: retrograde vesicle-mediated transport, Golgi to endoplasmic reticulum (GO:0006890)

Inferred computationally, by protein orthology, from the curated human pathway; names of forms and residue numbers follow that pathway's proteins.

References, PMID: 24119662, 10469566, 25364732, 23378591, 8001155, 23873287, 9813082, 23732476, 19854180

Part of: Golgi-to-ER retrograde transport

Steps, following the curated links (steps without a link are placed after those that make their inputs):

Step 1: ARFGAPs stimulate ARF GTPase activity at the Golgi membrane
Reaction: RAB1:GTP:GBF1:ARF:GTP:coatomer:p24 dimers:ARFGAPs:SEC22B:cargo [Golgi membrane] -> ARF:GDP [cytosol] + A0A8W4FPV1(1-1860) [cytosol] + ARFGAP1,2,3 [cytosol] + RAB1:GTP:coatomer:p24 dimers:SEC22B:cargo [transport vesicle]
Enzyme or catalyst: RAB1:GTP:GBF1:ARF:GTP:coatomer:p24 dimers:ARFGAPs:SEC22B:cargo [Golgi membrane], guanyl-nucleotide exchange factor activity (active unit: ARFs)
Where:
  RAB1:GTP:GBF1:ARF:GTP:coatomer:p24 dimers:ARFGAPs:SEC22B:cargo = complex of ARFGAP1,2,3, Golgi-to-ER cargo, p24 dimers, Ghost homologue of SEC22B, RAB1:GTP:GBF1:ARF:GTP:coatomer
  ARFGAP1,2,3 = any of ARFGAP2, ARFGAP1, ARFGAP3
  Golgi-to-ER cargo = any of SURF4:p24 complex, KDELR1, KDELR2, KDELR3
  SURF4:p24 complex = complex of Ghost homologue of SURF4, TMED2 dimer, TMED10 dimer, TMED9 dimer
  TMED2 dimer = complex of 2 TMED2
  TMED10 dimer = complex of 2 TMED10
  TMED9 dimer = complex of 2 TMED9
  p24 dimers = any of TMED10 dimer, TMED2 dimer, TMED3 dimer, TMED7 dimer, TMED9 dimer
  TMED3 dimer = complex of 2 TMED3
  TMED7 dimer = complex of 2 TMED7
  RAB1:GTP:GBF1:ARF:GTP:coatomer = complex of coatomer, RAB1:GTP:GBF1:ARF:GTP
  coatomer = complex of tetrameric coatomer complex, trimeric coatomer complex
  tetrameric coatomer complex = complex of ARCN1, COPB1, COPZ1,2, COPG1,2
  COPZ1,2 = any of COPZ2, COPZ1
  COPG1,2 = any of COPG2, COPG1
  trimeric coatomer complex = complex of COPB2, COPA, COPE
  RAB1:GTP:GBF1:ARF:GTP = complex of RAB1:GTP:GBF1, ARF:GTP
  RAB1:GTP:GBF1 = complex of RAB1:GTP, A0A8W4FPV1(1-1859)
  RAB1:GTP = complex of GTP, Ghost homologue of RAB1
  ARF:GTP = complex of GTP, ARFs
  ARFs = any of ARF4 {N-myristoylglycine at 2}, ARF5, ARF1, ARF3
  ARF:GDP = complex of GDP, ARFs
  RAB1:GTP:coatomer:p24 dimers:SEC22B:cargo = complex of Ghost homologue of SEC22B, p24 dimers, RAB1:GTP, coatomer, Golgi-to-ER cargo
References, PMID: 19631211, 8253837, 20637885
Followed by: step 2

Step 2: Retrograde COPI vesicles bind kinesin and microtubules
Reaction: Kinesins:microtubule [cytosol] + RAB1:GTP:coatomer:p24 dimers:SEC22B:cargo [transport vesicle] -> RAB1:GTP:coatomer:p24 dimers:SEC22B:kinesins:microtubules [transport vesicle]
Where:
  Kinesins:microtubule = complex of Microtubule, Kinesins
  Microtubule = complex of 13 Microtubule protofilament
  Kinesins = any of Kinesin-1, Kinesin-2, Kinesin-3 dimers, Chromokinesin dimers, Kinesin-5 homotetramer, Centralspindlin, KIF18A dimer, CENP-E dimer, KIF26A, KIF15 dimer, Kinesin-13 dimers, KIF1C, KIF1A, KIF26B, KIF12, KIF16B, KIF18B, KIF19, KIF1B, KIF20B, KIF21A, F1SBY7, KIF27, KIFC2, KIF9 dimer, Kinesin-14
  Kinesin-1 = complex of 2 KLC1,KLC2,KLC3,KLC4, 2 Kinesin-1 heavy chain
  KLC1,KLC2,KLC3,KLC4 = any of KLC1, KLC2, KLC3, KLC4
  Kinesin-1 heavy chain = any of KIF5A, KIF5B
  Kinesin-2 = complex of KIF3A partners, KIF3A, KIFAP3
  KIF3A partners = any of KIF3B, KIF3C
  Kinesin-3 dimers = any of KIF3A dimer, KIF3B dimer
  KIF3A dimer = complex of 2 KIF3A
  KIF3B dimer = complex of 2 KIF3B
  Chromokinesin dimers = any of Kinesin-10, Kinesin-4 homodimers
  Kinesin-10 = complex of 2 KIF22
  Kinesin-4 homodimers = any of KIF4A homodimer, KIF4B homodimer
  KIF4A homodimer = complex of 2 KIF4A
  KIF4B homodimer = complex of 2 KIF4B (KIF4A)
  Kinesin-5 homotetramer = complex of 4 KIF11
  Centralspindlin = complex of 2 RACGAP1, 2 Kinesin-6
  Kinesin-6 = any of KIF23, KIF20A
  KIF18A dimer = complex of 2 KIF18A
  CENP-E dimer = complex of 2 CENPE
  KIF15 dimer = complex of 2 KIF15
  Kinesin-13 dimers = any of KIF2A dimer, KIF2B dimer, MCAK dimer
  KIF2A dimer = complex of 2 KIF2A
  KIF2B dimer = complex of 2 KIF2B
  MCAK dimer = complex of 2 KIF2C
  KIF9 dimer = complex of 2 KIF9
  Kinesin-14 = complex of 2 KIFC1
  RAB1:GTP:coatomer:p24 dimers:SEC22B:kinesins:microtubules = complex of Kinesins:microtubule, RAB1:GTP:coatomer:p24 dimers:SEC22B:cargo
References, PMID: 7844144, 20136777, 17113389
Followed by: step 3

Step 3: Retrograde vesicle is tethered at the ER by the NRZ complex and t-SNAREs
Reaction: NBAS:RINT1:ZW10 [cytosol] + STX18:USE1L:BNIP1 [endoplasmic reticulum membrane] + RAB1:GTP:coatomer:p24 dimers:SEC22B:kinesins:microtubules [transport vesicle] -> RAB1:GTP:coatomer:p24 dimers:SEC22B:cargo:NBAS:RINT1:ZW10:STX18:USE1L:BNIP1 [endoplasmic reticulum membrane] + Kinesins:microtubule [cytosol]
Where:
  NBAS:RINT1:ZW10 = complex of RINT1, ZW10, NBAS
  STX18:USE1L:BNIP1 = complex of BNIP1, USE1, STX18
  RAB1:GTP:coatomer:p24 dimers:SEC22B:cargo:NBAS:RINT1:ZW10:STX18:USE1L:BNIP1 = complex of NBAS:RINT1:ZW10, p24 dimers, Golgi-to-ER cargo, STX18:USE1L:BNIP1, RAB1:GTP, coatomer, Ghost homologue of SEC22B
References, PMID: 19369418, 21550981, 25364732, 19758564, 11493604, 15029241, 20005805, 15272311, 20534429, 16571679, 11739780, 22013193, 14504276, 20462495

Step 4: NSF and SNAPs bind cis-SNARE at the ER membrane
Reaction: 3 SNAPs [cytosol] + SEC22B:STX18:USE1L:BNIP1 [endoplasmic reticulum membrane] + NSF hexamer [cytosol] -> SEC22B:STX18:USE1:BNIP1L:3xSNAPs:NSF hexamer [endoplasmic reticulum membrane]
Where:
  SNAPs = any of NAPA, NAPB, NAPG
  SEC22B:STX18:USE1L:BNIP1 = complex of STX18:USE1L:BNIP1, Ghost homologue of SEC22B
  NSF hexamer = complex of 6 NSF
  SEC22B:STX18:USE1:BNIP1L:3xSNAPs:NSF hexamer = complex of 3 SNAPs, STX18:USE1L:BNIP1, Ghost homologue of SEC22B, NSF hexamer
References, PMID: 8620540, 16912714, 8221884, 19164740

Participating genes (73): A0A8W4FPV1, ARCN1, ARF1, ARF3, ARF4, ARF5, ARFGAP1, ARFGAP2, ARFGAP3, BNIP1, CENPE, COPA, COPB1, COPB2, COPE, COPG1, COPG2, COPZ1, COPZ2, F1SBY7, KDELR1, KDELR2, KDELR3, KIF11, KIF12, KIF15, KIF16B, KIF18A, KIF18B, KIF19, KIF1A, KIF1B, KIF1C, KIF20A, KIF20B, KIF21A, KIF22, KIF23, KIF26A, KIF26B, KIF27, KIF2A, KIF2B, KIF2C, KIF3A, KIF3B, KIF3C, KIF4A, KIF5A, KIF5B, KIF9, KIFAP3, KIFC1, KIFC2, KLC1, KLC2, KLC3, KLC4, NAPA, NAPB, NAPG, NBAS, NSF, RACGAP1, RINT1, STX18, TMED10, TMED2, TMED3, TMED7, TMED9, USE1, ZW10